A KEGG organism pathway
Organism: Platalea leucorodia (Eurasian spoonbill) (Eukaryotes > Animals > Birds > Pelecaniformes)
The steps and any description are KEGG's general ones. This genome's genes are matched to them by orthology.
Only part of this genome's gene assignments is listed here.

Reactions:
  4-Methyl-2-oxopentanoate + Thiamin diphosphate => 3-Methyl-1-hydroxybutyl-ThPP. 4-Methyl-2-oxopentanoate + Thiamin diphosphate <=> 3-Methyl-1-hydroxybutyl-ThPP + CO2 (R07601, EC 1.2.4.4). Catalysed by 2-oxoisovalerate dehydrogenase E1 component subunit alpha: BCKDHA (309600849).
  3-Methyl-1-hydroxybutyl-ThPP + Enzyme N6-(lipoyl)lysine <=> [Dihydrolipoyllysine-residue (2-methylpropanoyl)transferase] S-(3-methylbutanoyl)dihydrolipoyllysine + Thiamin diphosphate (R07602, EC 1.2.4.4). Catalysed by 2-oxoisovalerate dehydrogenase E1 component subunit alpha: BCKDHA.
  Enzyme N6-(dihydrolipoyl)lysine => Enzyme N6-(lipoyl)lysine. Enzyme N6-(dihydrolipoyl)lysine + NAD+ <=> Enzyme N6-(lipoyl)lysine + NADH + H+ (R07618, EC 1.8.1.4). Catalysed by dihydrolipoyl dehydrogenase: DLD (309590070).
  3-Methylglutaconyl-CoA <=> (S)-3-Hydroxy-3-methylglutaryl-CoA. (S)-3-Hydroxy-3-methylglutaryl-CoA <=> 3-Methylglutaconyl-CoA + H2O (R02085, EC 4.2.1.18). Catalysed by methylglutaconyl-CoA hydratase: AUH (309602922).
  Propanoyl-CoA => (S)-Methylmalonyl-CoA. ATP + Propanoyl-CoA + HCO3- <=> ADP + Orthophosphate + (S)-Methylmalonyl-CoA (R01859, EC 6.4.1.3). Catalysed by propionyl-CoA carboxylase beta subunit: PCCB (309594165).
  (R)-Methylmalonyl-CoA <=> Succinyl-CoA (R00833, EC 5.4.99.2). Catalysed by methylmalonyl-CoA mutase: MMUT (309588379).
  3-Methyl-2-oxobutanoic acid + Thiamin diphosphate => 2-Methyl-1-hydroxypropyl-ThPP. 3-Methyl-2-oxobutanoic acid + Thiamin diphosphate <=> 2-Methyl-1-hydroxypropyl-ThPP + CO2 (R07599, EC 1.2.4.4). Catalysed by 2-oxoisovalerate dehydrogenase E1 component subunit alpha: BCKDHA.
  2-Methyl-1-hydroxypropyl-ThPP + Enzyme N6-(lipoyl)lysine <=> [Dihydrolipoyllysine-residue (2-methylpropanoyl)transferase] S-(2-methylpropanoyl)dihydrolipoyllysine + Thiamin diphosphate (R07600, EC 1.2.4.4). Catalysed by 2-oxoisovalerate dehydrogenase E1 component subunit alpha: BCKDHA.
  (S)-3-Methyl-2-oxopentanoic acid + Thiamin diphosphate => 2-Methyl-1-hydroxybutyl-ThPP. (S)-3-Methyl-2-oxopentanoic acid + Thiamin diphosphate <=> 2-Methyl-1-hydroxybutyl-ThPP + CO2 (R07603, EC 1.2.4.4). Catalysed by 2-oxoisovalerate dehydrogenase E1 component subunit alpha: BCKDHA.
  Enzyme N6-(lipoyl)lysine + 2-Methyl-1-hydroxybutyl-ThPP => [Dihydrolipoyllysine-residue (2-methylpropanoyl)transferase] S-(2-methylbutanoyl)dihydrolipoyllysine + Thiamin diphosphate. 2-Methyl-1-hydroxybutyl-ThPP + Enzyme N6-(lipoyl)lysine <=> [Dihydrolipoyllysine-residue (2-methylpropanoyl)transferase] S-(2-methylbutanoyl)dihydrolipoyllysine + Thiamin diphosphate (R07604, EC 1.2.4.4). Catalysed by 2-oxoisovalerate dehydrogenase E1 component subunit alpha: BCKDHA.
  2-Methylbut-2-enoyl-CoA => (2S,3S)-3-Hydroxy-2-methylbutanoyl-CoA. (2S,3S)-3-Hydroxy-2-methylbutanoyl-CoA <=> 2-Methylbut-2-enoyl-CoA + H2O (R04204, EC 4.2.1.17). Catalysed by enoyl-CoA hydratase / 3-hydroxyacyl-CoA dehydrogenase / 3,2-trans-enoyl-CoA isomerase: EHHADH (309594219).
  (2S,3S)-3-Hydroxy-2-methylbutanoyl-CoA <=> 2-Methylacetoacetyl-CoA. (2S,3S)-3-Hydroxy-2-methylbutanoyl-CoA + NAD+ <=> 2-Methylacetoacetyl-CoA + NADH + H+ (R04203, EC 1.1.1.35). Catalysed by enoyl-CoA hydratase / 3-hydroxyacyl-CoA dehydrogenase / 3,2-trans-enoyl-CoA isomerase: EHHADH.
  2-Methylacetoacetyl-CoA => Propanoyl-CoA + Acetyl-CoA. Propanoyl-CoA + Acetyl-CoA <=> CoA + 2-Methylacetoacetyl-CoA (R00927, EC 2.3.1.16). Catalysed by acetyl-CoA acyltransferase 2: LOC309601831 (309601831), LOC309602240 (309602240).
  Acetyl-CoA <=> Acetoacetyl-CoA. 2 Acetyl-CoA <=> CoA + Acetoacetyl-CoA (R00238, EC 2.3.1.16). Catalysed by acetyl-CoA acyltransferase 2: LOC309601831, LOC309602240.
  2-Methylprop-2-enoyl-CoA => (S)-3-Hydroxyisobutyryl-CoA. 2-Methylprop-2-enoyl-CoA + H2O <=> (S)-3-Hydroxyisobutyryl-CoA (R04224, EC 4.2.1.17). Catalysed by enoyl-CoA hydratase / 3-hydroxyacyl-CoA dehydrogenase / 3,2-trans-enoyl-CoA isomerase: EHHADH.
  (S)-3-Hydroxyisobutyryl-CoA => (S)-3-Hydroxyisobutyrate. (S)-3-Hydroxyisobutyryl-CoA + H2O <=> CoA + (S)-3-Hydroxyisobutyrate (R05064, EC 3.1.2.4). Catalysed by 3-hydroxyisobutyryl-CoA hydrolase: HIBCH (309591184).
  (S)-3-Hydroxyisobutyrate <=> (S)-Methylmalonate semialdehyde. (S)-3-Hydroxyisobutyrate + NAD+ <=> (S)-Methylmalonate semialdehyde + NADH + H+ (R05066, EC 1.1.1.31). Catalysed by 3-hydroxyisobutyrate dehydrogenase: HIBADH (309589645).
  (S)-Methylmalonate semialdehyde => Methylmalonate. (S)-Methylmalonate semialdehyde + NAD+ + H2O <=> Methylmalonate + NADH + H+ (R03869, EC 1.2.1.3). Catalysed by aldehyde dehydrogenase (NAD+): ALDH3A2 (309598086); aldehyde dehydrogenase family 9 member A1: ALDH9A1 (309591433).
  (S)-Methylmalonate semialdehyde => Methylmalonate. Methylmalonate + Hydrogen peroxide <=> (S)-Methylmalonate semialdehyde + Oxygen + H2O (R03871, EC 1.2.3.1). Catalysed by aldehyde oxidase: LOC309591543 (309591543).
  3-Methylcrotonyl-CoA <=> 3-Hydroxyisovaleryl-CoA. 3-Hydroxyisovaleryl-CoA <=> 3-Methylcrotonyl-CoA + H2O (R04137, EC 4.2.1.17). Catalysed by enoyl-CoA hydratase / 3-hydroxyacyl-CoA dehydrogenase / 3,2-trans-enoyl-CoA isomerase: EHHADH.
  Acetoacetate <=> Acetoacetyl-CoA. Succinyl-CoA + Acetoacetate <=> Succinate + Acetoacetyl-CoA (R00410, EC 2.8.3.5). Catalysed by 3-oxoacid CoA-transferase: OXCT1 (309602840).

Name of this pathway: Valine, leucine and isoleucine degradation - Platalea leucorodia (Eurasian spoonbill)
KEGG pathway plec00280
Class: Metabolism > Amino acid metabolism
